Organism: Siminovitchia fortis XLM16, genome GCF_030123425.1 (Bacilli); 1 of 6 orthologous groups of one pathway present.

- ChiX, Type X secretion system peptidoglycan hydrolase component ChiX (COG6078): QNH23_RS06545 (WP_164876384.1, 320 aa)
Not found in this genome: ChiW (COG6077), ChiY (COG6079), ChiZ (COG6080), LydA (COG6081), ZliS (COG3926)

Pathway or system: Type X secretion system.
